Organism: Asparagus officinalis
Source: MapMan bin assignment (PLAZA 5.0)

Genes assigned to this bin (5):
evm.TU.AsparagusV1_04.1447.V1.1, evm.TU.AsparagusV1_09.1337.V1.1, evm.TU.AsparagusV1_05.1033.V1.1, evm.TU.AsparagusV1_08.751.V1.1, evm.TU.AsparagusV1_02.1667.V1.1

MapMan bin: Multi-process regulation > SnRK1-kinase regulatory system > SnRK1 protein kinase complex > regulatory subunit gamma
Identifier: 27.3.1.3
Parent bin: Multi-process regulation > SnRK1-kinase regulatory system > SnRK1 protein kinase complex
